Organism: Aspergillus phoenicis ATCC 13157. Proteins placed by automatic annotation (unreviewed entries).

Sub-pathway: CTP from UDP
Step 2 of 2: CTP synthase (glutamine hydrolyzing) (EC 6.3.4.2). Genes: M752DRAFT_278889 (A0A370P8W7)
  UTP + L-glutamine + ATP + H2O = CTP + L-glutamate + ADP + phosphate + 2 H(+) [RHEA:26426]

Pathway: CTP biosynthesis via de novo pathway (pyrimidine metabolism) in Aspergillus phoenicis ATCC 13157.
